Protein modification > ADP-ribosylation > poly(ADP-ribose) glycohydrolase (PARG)
Petunia axillaris, MapMan bin assignment (PLAZA 5.0)

Identifier: 18.5.2
Parent bin: Protein modification > ADP-ribosylation

Genes assigned to this bin (2):
- Peaxi162Scf00057g02231
- Peaxi162Scf00459g00129
